Organism: Cucumis sativus L.
Source: MapMan bin assignment (PLAZA 5.0)

Genes assigned to this bin (1):
- CsaV3_6G052870

MapMan bin: Amino acid metabolism > degradation > arginine > urease accessory protein activities > urease accessory protein (ureD)
Identifier: 4.2.1.3.1
Parent bin: Amino acid metabolism > degradation > arginine > urease accessory protein activities
